Organism: Phallusia mammillata. Proteins placed by automatic annotation (unreviewed entries).

Sub-pathway: N-formimidoyl-L-glutamate from L-histidine
Step 2 of 3: urocanate hydratase (EC 4.2.1.49). Genes: Uroc1 (A0A6F9DWY2)
  4-imidazolone-5-propanoate = trans-urocanate + H2O [RHEA:13101]
Step 3 of 3: imidazolonepropionase (EC 3.5.2.7). Genes: Amdhd1 (A0A6F9D6U7)
  4-imidazolone-5-propanoate + H2O = N-formimidoyl-L-glutamate [RHEA:23660]

Not placed at a step:
Other members. Genes: Ftcd (A0A6F9DCL4)

Pathway: L-histidine degradation into L-glutamate (amino-acid degradation) in Phallusia mammillata.
